A KEGG organism pathway
Organism: Rhizobium leguminosarum bv. trifolii CB782 (Prokaryotes > Bacteria > Alphaproteobacteria > Rhizobium)
The steps and any description are KEGG's general ones. This genome's genes are matched to them by orthology.

[Reaction sequence 1 (genes listed for only part of it)]
1. UDP-N-acetyl-alpha-D-glucosamine => UDP-3-O-(3-hydroxytetradecanoyl)-N-acetylglucosamine. (3R)-3-Hydroxytetradecanoyl-[acyl-carrier protein] + UDP-N-acetyl-alpha-D-glucosamine <=> Acyl-carrier protein + UDP-3-O-(3-hydroxytetradecanoyl)-N-acetylglucosamine (R04567, EC 2.3.1.129). Catalysed by UDP-N-acetylglucosamine acyltransferase: RLEG12_19445.
2. UDP-3-O-(3-hydroxytetradecanoyl)-N-acetylglucosamine => UDP-3-O-(3-hydroxytetradecanoyl)-D-glucosamine. UDP-3-O-(3-hydroxytetradecanoyl)-N-acetylglucosamine + H2O <=> UDP-3-O-(3-hydroxytetradecanoyl)-D-glucosamine + Acetate (R04587, EC 3.5.1.108). Catalysed by UDP-3-O-[3-hydroxymyristoyl] N-acetylglucosamine deacetylase: RLEG12_24035.
3. UDP-3-O-(3-hydroxytetradecanoyl)-D-glucosamine => UDP-2,3-bis(3-hydroxytetradecanoyl)glucosamine. UDP-3-O-(3-hydroxytetradecanoyl)-D-glucosamine + (3R)-3-Hydroxytetradecanoyl-[acyl-carrier protein] <=> UDP-2,3-bis(3-hydroxytetradecanoyl)glucosamine + Acyl-carrier protein (R04550, EC 2.3.1.191). Catalysed by UDP-3-O-[3-hydroxymyristoyl] glucosamine N-acyltransferase: RLEG12_19435.
4. UDP-2,3-bis(3-hydroxytetradecanoyl)glucosamine => Lipid X. UDP-2,3-bis(3-hydroxytetradecanoyl)glucosamine + H2O <=> UMP + Lipid X (R04549, EC 3.6.1.54). Catalysed by UDP-2,3-diacylglucosamine hydrolase: RLEG12_19450.
5. UDP-2,3-bis(3-hydroxytetradecanoyl)glucosamine + Lipid X => Lipid A disaccharide. UDP-2,3-bis(3-hydroxytetradecanoyl)glucosamine + Lipid X <=> UDP + Lipid A disaccharide (R04606, EC 2.4.1.182). Catalysed by lipid-A-disaccharide synthase: RLEG12_19455.
6. Lipid A disaccharide => 2,3,2'3'-Tetrakis(3-hydroxytetradecanoyl)-D-glucosaminyl-1,6-beta-D-glucosamine 1,4'-bisphosphate. ATP + Lipid A disaccharide <=> ADP + 2,3,2'3'-Tetrakis(3-hydroxytetradecanoyl)-D-glucosaminyl-1,6-beta-D-glucosamine 1,4'-bisphosphate (R04657, EC 2.7.1.130). Catalysed by tetraacyldisaccharide 4'-kinase: RLEG12_13825.
7. 2,3,2'3'-Tetrakis(3-hydroxytetradecanoyl)-D-glucosaminyl-1,6-beta-D-glucosamine 1,4'-bisphosphate => 3-Deoxy-D-manno-octulosonyl-lipid IV(A). 2,3,2'3'-Tetrakis(3-hydroxytetradecanoyl)-D-glucosaminyl-1,6-beta-D-glucosamine 1,4'-bisphosphate + CMP-3-deoxy-D-manno-octulosonate <=> 3-Deoxy-D-manno-octulosonyl-lipid IV(A) + CMP (R04658, EC 2.4.99.12). Catalysed by 3-deoxy-D-manno-octulosonic-acid transferase: RLEG12_13815.
8. 3-Deoxy-D-manno-octulosonyl-lipid IV(A) => KDO2-lipid IVA. 3-Deoxy-D-manno-octulosonyl-lipid IV(A) + CMP-3-deoxy-D-manno-octulosonate <=> KDO2-lipid IVA + CMP (R05074, EC 2.4.99.13). Catalysed by 3-deoxy-D-manno-octulosonic-acid transferase: RLEG12_13815.
9. KDO2-lipid IVA => Lauroyl-KDO2-lipid IV(A). Dodecanoyl-[acyl-carrier protein] + KDO2-lipid IVA <=> Lauroyl-KDO2-lipid IV(A) + Acyl-carrier protein (R05146, EC 2.3.1.241). Catalysed by Kdo2-lipid IVA lauroyltransferase/acyltransferase: RLEG12_22065.
10. Lauroyl-KDO2-lipid IV(A) => KDO2-lipid A. Reaction R05075. No gene is listed for this step.

[Further reactions]
* Lipid IVB => Deacyl-lipid IVB. Lipid IVB + H2O <=> Deacyl-lipid IVB + (R)-3-Hydroxymyristic acid (R12198, EC 3.1.1.-). Catalysed by lipid A 3-O-deacylase: RLEG12_21025.
* 2,3,2'3'-Tetrakis(3-hydroxytetradecanoyl)-D-glucosaminyl-1,6-beta-D-glucosamine 1,4'-bisphosphate => Deacyl-lipid IVA. 2,3,2'3'-Tetrakis(3-hydroxytetradecanoyl)-D-glucosaminyl-1,6-beta-D-glucosamine 1,4'-bisphosphate + H2O <=> Deacyl-lipid IVA + (R)-3-Hydroxymyristic acid (R12199, EC 3.1.1.-). Catalysed by lipid A 3-O-deacylase: RLEG12_21025.
* Octadecanoyl-[acyl-carrier protein] + H. pylori KDO2-lipid IVA <=> Stearoyl-KDO2-lipid IVA + Acyl-carrier protein (R12193, EC 2.3.1.-). Catalysed by Kdo2-lipid IVA lauroyltransferase/acyltransferase: RLEG12_22065.
* 3-Deoxy-D-manno-octulosonyl-lipid IV(A) + CMP-3-deoxy-D-manno-octulosonate <=> Di[3-deoxy-D-manno-octulosonyl]-lipid IV(A) + CMP (R06285, EC 2.4.99.13). Catalysed by 3-deoxy-D-manno-octulosonic-acid transferase: RLEG12_13815.

Name of this pathway: Lipopolysaccharide biosynthesis - Rhizobium leguminosarum bv. trifolii CB782
KEGG pathway rlu00540
Class: Metabolism > Glycan biosynthesis and metabolism
